Capsule polysaccharide biosynthesis in Jeotgalibaca dankookensis

Class: Capsule biogenesis. Proteins placed by automatic annotation (unreviewed entries).

Member: non-specific protein-tyrosine kinase (EC 2.7.10.2). Genes: ywqD (BW727_100242, A0A1S6IM75)
  L-tyrosyl-[protein] + ATP = O-phospho-L-tyrosyl-[protein] + ADP + H(+) [RHEA:10596]
